NADH dehydrogenase in Amycolatopsis mediterranei S699

Genome GCF_000220945.1 (Actinomycetota); 13 of 15 orthologous groups present.

- NuoD, NADH:ubiquinone oxidoreductase 49 kD subunit (chain D) (COG0649; EC 7.1.1.2): RAM_RS02660 (WP_013222455.1, 460 aa)
  a ubiquinone + NADH + 5 H(+)(in) = a ubiquinol + NAD(+) + 4 H(+)(out)
- NuoK, NADH:ubiquinone oxidoreductase subunit 11 or 4L (chain K) (COG0713; EC 7.1.1.2): RAM_RS02695 (WP_003081840.1, 99 aa)
  a ubiquinone + NADH + 5 H(+)(in) = a ubiquinol + NAD(+) + 4 H(+)(out)
- NuoA, NADH:ubiquinone oxidoreductase subunit 3 (chain A) (COG0838; EC 7.1.1.2): RAM_RS02645 (WP_013222453.1, 139 aa)
  a ubiquinone + NADH + 5 H(+)(in) = a ubiquinol + NAD(+) + 4 H(+)(out)
- NuoJ, NADH:ubiquinone oxidoreductase subunit 6 (chain J) (COG0839; EC 7.1.1.2): RAM_RS02690 (WP_013222461.1, 291 aa)
  a ubiquinone + NADH + 5 H(+)(in) = a ubiquinol + NAD(+) + 4 H(+)(out)
- NuoC, NADH:ubiquinone oxidoreductase 27 kD subunit (chain C) (COG0852; EC 7.1.1.2): RAM_RS02655 (WP_013222454.1, 249 aa)
  a ubiquinone + NADH + 5 H(+)(in) = a ubiquinol + NAD(+) + 4 H(+)(out)
- NuoH, NADH:ubiquinone oxidoreductase subunit 1 (chain H) (COG1005; EC 7.1.1.2): RAM_RS02680 (WP_013222459.1, 449 aa)
  a ubiquinone + NADH + 5 H(+)(in) = a ubiquinol + NAD(+) + 4 H(+)(out)
- NuoN, NADH:ubiquinone oxidoreductase subunit 2 (chain N) (COG1007; EC 7.1.1.2): RAM_RS02710 (WP_013222464.1, 522 aa)
  a ubiquinone + NADH + 5 H(+)(in) = a ubiquinol + NAD(+) + 4 H(+)(out)
- NuoM, NADH:ubiquinone oxidoreductase subunit 4 (chain M) (COG1008; EC 7.1.1.2): RAM_RS02705 (WP_013222463.1, 516 aa)
  a ubiquinone + NADH + 5 H(+)(in) = a ubiquinol + NAD(+) + 4 H(+)(out)
- NuoL, Membrane H+-translocase/NADH:ubiquinone oxidoreductase subunit 5 (chain L)/Multisubunit Na+/H+ antiporter, MnhA subunit (COG1009; EC 7.1.1.2): RAM_RS02700 (WP_013222462.1, 633 aa)
  a ubiquinone + NADH + 5 H(+)(in) = a ubiquinol + NAD(+) + 4 H(+)(out)
- NuoG, NADH dehydrogenase/NADH:ubiquinone oxidoreductase 75 kD subunit (chain G) (COG1034; EC 7.1.1.2): RAM_RS02675 (WP_013222458.1, 823 aa)
  a ubiquinone + NADH + 5 H(+)(in) = a ubiquinol + NAD(+) + 4 H(+)(out)
- NuoI, Formate hydrogenlyase subunit 6/NADH:ubiquinone oxidoreductase 23 kD subunit (chain I) (COG1143; EC 7.1.1.2): RAM_RS02685 (WP_013222460.1, 174 aa)
  a ubiquinone + NADH + 5 H(+)(in) = a ubiquinol + NAD(+) + 4 H(+)(out)
- NuoF, NADH:ubiquinone oxidoreductase, NADH-binding 51 kD subunit (chain F) (COG1894; EC 7.1.1.2): RAM_RS02670 (WP_013222457.1, 431 aa), RAM_RS22980 (WP_013226417.1, 581 aa), RAM_RS29870 (WP_013227734.1, 376 aa)
  a ubiquinone + NADH + 5 H(+)(in) = a ubiquinol + NAD(+) + 4 H(+)(out)
- NuoE, NADH:ubiquinone oxidoreductase 24 kD subunit (chain E) (COG1905; EC 7.1.1.2): RAM_RS02665 (WP_013222456.1, 285 aa), RAM_RS22980 (WP_013226417.1, 581 aa)
  a ubiquinone + NADH + 5 H(+)(in) = a ubiquinol + NAD(+) + 4 H(+)(out)
Not found in this genome: NuoB (COG0377), NDUFA12 (COG3761)
